Organism: Isoptericola dokdonensis DS-3. Proteins placed by automatic annotation (unreviewed entries).

Sub-pathway: FAD from FMN
Step 1 of 1: FAD synthase (EC 2.7.7.2); riboflavin kinase (EC 2.7.1.26). Genes: ribF (I598_1046, A0A161I0I7)
  FMN + ATP + H(+) = FAD + diphosphate [RHEA:17237]
  riboflavin + ATP = FMN + ADP + H(+) [RHEA:14357]

Pathway: FAD biosynthesis (cofactor biosynthesis) in Isoptericola dokdonensis DS-3.
